Organism: Mimulus guttatus
Source: PlantRegMap
Method: promoter scan with the factor's binding motif, no further support

Genes with the motif in their promoter (307):
Migut.A00059, Migut.A00098, Migut.A00144, Migut.A00190, Migut.A00267, Migut.A00395, Migut.A00493, Migut.A00538, Migut.A00611, Migut.A00614, Migut.A00749, Migut.A00842, Migut.A00926, Migut.A01088, Migut.A01120, Migut.A01211, Migut.A01212, Migut.B00011, Migut.B00083, Migut.B00135, Migut.B00143, Migut.B00162, Migut.B00195, Migut.B00279, Migut.B00442,
Migut.B00757, Migut.B00765, Migut.B00778, Migut.B00783, Migut.B00922, Migut.B01191, Migut.B01195, Migut.B01222, Migut.B01357, Migut.B01472, Migut.B01510, Migut.B01572, Migut.B01613, Migut.B01630, Migut.C00024, Migut.C00048, Migut.C00215, Migut.C00305, Migut.C00326, Migut.C00356, Migut.C00599, Migut.C00617, Migut.C00737, Migut.C00849, Migut.C00851,
Migut.C00920, Migut.C01018, Migut.C01020, Migut.C01060, Migut.C01194, Migut.C01355, Migut.D00004, Migut.D00045, Migut.D00266, Migut.D00282, Migut.D00283, Migut.D00359, Migut.D00397, Migut.D00491, Migut.D00636, Migut.D00681, Migut.D00838, Migut.D00948, Migut.D01002, Migut.D01072, Migut.D01214, Migut.D01268, Migut.D01552, Migut.D01556, Migut.D01568,
Migut.D01635, Migut.D01683, Migut.D01719, Migut.D01747, Migut.D01752, Migut.D01847, Migut.D02018, Migut.D02109, Migut.D02212, Migut.E00084, Migut.E00167, Migut.E00504, Migut.E00534, Migut.E00621, Migut.E00649, Migut.E00958, Migut.E01107, Migut.E01358, Migut.E01360, Migut.E01628, Migut.E01807, Migut.F00189, Migut.F00215, Migut.F00222, Migut.F00271,
Migut.F00471, Migut.F00516, Migut.F00574, Migut.F00607, Migut.F00652, Migut.F00708, Migut.F00847, Migut.F00858, Migut.F00939, Migut.F00996, Migut.F01889, Migut.F01938, Migut.F01971, Migut.F01993, Migut.G00005, Migut.G00208, Migut.G00209, Migut.G00288, Migut.G00308, Migut.G00564, Migut.G00627, Migut.G00659, Migut.G00916, Migut.G01159, Migut.G01211,
Migut.G01221, Migut.G01324, Migut.H00089, Migut.H00090, Migut.H00109, Migut.H00147, Migut.H00171, Migut.H00254, Migut.H00289, Migut.H00318, Migut.H00849, Migut.H01060, Migut.H01186, Migut.H01309, Migut.H01371, Migut.H01457, Migut.H01468, Migut.H01554, Migut.H01708, Migut.H01822, Migut.H01849, Migut.H02034, Migut.H02207, Migut.H02451, Migut.I00021,
Migut.I00076, Migut.I00114, Migut.I00168, Migut.I00228, Migut.I00229, Migut.I00355, Migut.I00440, Migut.I00552, Migut.I00699, Migut.I00776, Migut.I00793, Migut.I00817, Migut.I00862, Migut.I00905, Migut.I00917, Migut.I00970, Migut.I00972, Migut.I00977, Migut.I01013, Migut.I01072, Migut.I01120, Migut.I01130, Migut.J00097, Migut.J00127, Migut.J00323,
Migut.J00325, Migut.J00523, Migut.J00598, Migut.J00684, Migut.J00738, Migut.J00747, Migut.J00753, Migut.J00767, Migut.J00857, Migut.J00951, Migut.J00966, Migut.J01012, Migut.J01168, Migut.J01189, Migut.J01242, Migut.J01283, Migut.J01355, Migut.J01466, Migut.J01619, Migut.J01684, Migut.J01685, Migut.K00039, Migut.K00127, Migut.K00241, Migut.K00825,
Migut.K00920, Migut.K00987, Migut.K01381, Migut.K01454, Migut.L00088, Migut.L00341, Migut.L00485, Migut.L00597, Migut.L00624, Migut.L00625, Migut.L00629, Migut.L00633, Migut.L00634, Migut.L00720, Migut.L00958, Migut.L00988, Migut.L01209, Migut.L01274, Migut.L01297, Migut.L01355, Migut.L01415, Migut.L01474, Migut.L01636, Migut.L01674, Migut.L01718,
Migut.L01791, Migut.L01821, Migut.L01839, Migut.L01863, Migut.L01968, Migut.L01969, Migut.L01982, Migut.L02007, Migut.M00108, Migut.M00187, Migut.M00265, Migut.M00562, Migut.M00564, Migut.M00573, Migut.M00706, Migut.M00909, Migut.M00984, Migut.M01124, Migut.M01245, Migut.M01264, Migut.M01353, Migut.M01354, Migut.M01440, Migut.M01551, Migut.M01748,
Migut.M01815, Migut.M01867, Migut.M01946, Migut.N00029, Migut.N00118, Migut.N00153, Migut.N00229, Migut.N00230, Migut.N00335, Migut.N00342, Migut.N00850, Migut.N00867, Migut.N01115, Migut.N01167, Migut.N01280, Migut.N01321, Migut.N01409, Migut.N01428, Migut.N01601, Migut.N01660, Migut.N01729, Migut.N01730, Migut.N01743, Migut.N01744, Migut.N01762,
Migut.N01868, Migut.N01918, Migut.N01973, Migut.N02048, Migut.N02171, Migut.N02321, Migut.N02350, Migut.N02381, Migut.N02387, Migut.N02478, Migut.N02686, Migut.N02706, Migut.N02794, Migut.N02839, Migut.N02862, Migut.N02930, Migut.N02997, Migut.N03043, Migut.N03136, Migut.N03160, Migut.N03173, Migut.N03211, Migut.N03254, Migut.O00022, Migut.O00027,
Migut.O00399, Migut.O00514, Migut.O00691, Migut.O00864, Migut.O00894, Migut.O00926, Migut.O00934

Regulon: Migut.B00716 targets
